Pathway: Sphingolipid metabolism - Actinobacteria bacterium
KEGG pathway abai00600
Organism: Actinobacteria bacterium (Prokaryotes > Bacteria > Actinomycetota > unclassified Actinomycetes)
Derived from the reference map by orthology, which does not show that the pathway is active here.
Class: Metabolism > Lipid metabolism

[Reactions]
- 3-Dehydrosphinganine => Sphinganine. Sphinganine + NADP+ <=> 3-Dehydrosphinganine + NADPH + H+ (R02978, EC 1.1.1.102). Catalysed by 3-dehydrosphinganine reductase: IMCC26256_11876.
- Sphingosine 1-phosphate => Ethanolamine phosphate. Sphingosine 1-phosphate <=> Ethanolamine phosphate + Hexadecenal (R06516, EC 4.1.2.27). Catalysed by sphinganine-1-phosphate aldolase: IMCC26256_11912.
- Sphinganine 1-phosphate => Ethanolamine phosphate. Sphinganine 1-phosphate <=> Ethanolamine phosphate + Hexadecanal (R02464, EC 4.1.2.27). Catalysed by sphinganine-1-phosphate aldolase: IMCC26256_11912.
- Digalactosylceramide => Galactosylceramide. Digalactosylceramide + H2O <=> Galactosylceramide + D-Galactose (R04019, EC 3.2.1.22). Catalysed by alpha-galactosidase: IMCC26256_11749.
- Lactosylceramide => Glucosylceramide. Lactosylceramide + H2O <=> Glucosylceramide + D-Galactose (R03355, EC 3.2.1.23). Catalysed by beta-galactosidase: IMCC26256_11567.
- alpha-D-Galactosyl-(1->4)-beta-D-galactosyl-(1->4)-beta-D-glucosyl-(1<->1)-ceramide => Lactosylceramide. alpha-D-Galactosyl-(1->4)-beta-D-galactosyl-(1->4)-beta-D-glucosyl-(1<->1)-ceramide + H2O <=> D-Galactose + Lactosylceramide (R03618, EC 3.2.1.22). Catalysed by alpha-galactosidase: IMCC26256_11749.

[Compounds on the reference map, across all species]
L-Serine; Palmitoyl-CoA; N-Acylsphingosine; Sphingosine; Ethanolamine phosphate; Sphingomyelin; Sphinganine; Sphinganine 1-phosphate; Glucosylceramide; Lactosylceramide; Psychosine; Galactosylceramide; 3-Dehydrosphinganine; Ceramide 1-phosphate; D-Glucosylsphingosine; Globoside; Lactosylceramide sulfate; Sphingosyl-phosphocholine; GM3; alpha-D-Galactosyl-(1->4)-beta-D-galactosyl-(1->4)-beta-D-glucosyl-(1<->1)-ceramide; N-Acetyl-D-galactosaminyl-(N-acetylneuraminyl)-D-galactosyl-D-glucosylceramide; D-Galactosyl-N-acetyl-D-galactosaminyl-(N-acetylneuraminyl)-D-galactosyl-D-glucosylceramide; Ceramide 2-aminoethylphosphonate; Ceramide phosphoethanolamine; Sphingosine 1-phosphate; Sulfatide; Digalactosylceramide; Digalactosylceramide sulfate; GM4; GA2; GA1; Dihydroceramide; Phytosphingosine; Phytoceramide; Gangliotriaosylceramide-II3 sulfate

[Related pathways]
- Glycine, serine and threonine metabolism
